Fatty acid reduction for biolumincescence in Thermofilum adornatum

Class: Lipid metabolism. Proteins placed by automatic annotation (unreviewed entries).

Member: long-chain-fatty-acyl-CoA reductase (EC 1.2.1.50). Genes: N186_00375 (S5ZBQ8)
  a long-chain fatty aldehyde + NADP(+) + CoA = a long-chain fatty acyl-CoA + NADPH + H(+) [RHEA:15437]
